# Glycine, serine and threonine metabolism - Mus pahari (shrew mouse)
KEGG pathway mpah00260
Organism: Mus pahari (shrew mouse) (Eukaryotes > Animals > Mammals > Rodents)
The steps and any description are KEGG's general ones. This genome's genes are matched to them by orthology.
Class: Metabolism > Amino acid metabolism

Serine biosynthesis, glycerate-3P => serine (module M00020, complete in this genome):
(1) 3-Phospho-D-glycerate <=> 3-Phosphonooxypyruvate. 3-Phospho-D-glycerate + NAD+ <=> 3-Phosphonooxypyruvate + NADH + H+ (R01513, EC 1.1.1.95). Catalysed by D-3-phosphoglycerate dehydrogenase / 2-oxoglutarate reductase: Phgdh (110320055).
(2) 3-Phosphonooxypyruvate <=> O-Phospho-L-serine. O-Phospho-L-serine + 2-Oxoglutarate <=> 3-Phosphonooxypyruvate + L-Glutamate (R04173, EC 2.6.1.52). Catalysed by phosphoserine aminotransferase: Psat1 (110321220).
(3) O-Phospho-L-serine => L-Serine. O-Phospho-L-serine + H2O <=> L-Serine + Orthophosphate (R00582, EC 3.1.3.3). Catalysed by phosphoserine phosphatase: Psph (110313215).

Betaine biosynthesis, choline => betaine (module M00555, complete in this genome):
(1) Choline => Betaine aldehyde. Choline + Acceptor <=> Betaine aldehyde + Reduced acceptor (R01025, EC 1.1.99.1). Catalysed by choline dehydrogenase: Chdh (110325976).
(2) Betaine aldehyde => Betaine. Betaine aldehyde + NAD+ + H2O <=> Betaine + NADH + 2 H+ (R02565, EC 1.2.1.8). Catalysed by aldehyde dehydrogenase family 7 member A1: Aldh7a1 (110333007). Alternatively: Betaine aldehyde + NADP+ + H2O <=> Betaine + NADPH + 2 H+ (R02566, EC 1.2.1.8). Catalysed by aldehyde dehydrogenase family 7 member A1: Aldh7a1.

Glycine cleavage system (module M00621, complete in this genome):
(1) Glycine + Lipoylprotein <=> [Protein]-S8-aminomethyldihydrolipoyllysine + CO2 (R03425, EC 1.4.4.2). Catalysed by glycine cleavage system P protein (glycine dehydrogenase): Gldc (110318132).
(2) [Protein]-S8-aminomethyldihydrolipoyllysine + Tetrahydrofolate <=> Dihydrolipoylprotein + 5,10-Methylenetetrahydrofolate + Ammonia (R04125, EC 2.1.2.10). Catalysed by glycine cleavage system T protein (aminomethyltransferase): Amt (110327854).
(3) Dihydrolipoylprotein => Lipoylprotein. Dihydrolipoylprotein + NAD+ <=> Lipoylprotein + NADH + H+ (R03815, EC 1.8.1.4). Catalysed by dihydrolipoyl dehydrogenase: Dld (110324154).
(4) From the substrate of step 2: Glycine + Tetrahydrofolate => Ammonia + 5,10-Methylenetetrahydrofolate. Glycine + Tetrahydrofolate + NAD+ <=> 5,10-Methylenetetrahydrofolate + Ammonia + CO2 + NADH + H+ (R01221, EC 1.4.1.27). Catalysed by glycine cleavage system P protein (glycine dehydrogenase): Gldc; dihydrolipoyl dehydrogenase: Dld; glycine cleavage system T protein (aminomethyltransferase): Amt; glycine cleavage system H protein: Gcsh (110337605).

Betaine metabolism, animals, betaine => glycine (module M00974, complete in this genome):
(1) Betaine => N,N-Dimethylglycine. Betaine + L-Homocysteine <=> N,N-Dimethylglycine + L-Methionine (R02821, EC 2.1.1.5). Catalysed by betaine-homocysteine S-methyltransferase: Bhmt (110328978).
(2) N,N-Dimethylglycine => Sarcosine. N,N-Dimethylglycine + Tetrahydrofolate + Electron-transferring flavoprotein <=> Sarcosine + 5,10-Methylenetetrahydrofolate + Reduced electron-transferring flavoprotein (R01565, EC 1.5.8.4). Catalysed by dimethylglycine dehydrogenase: Dmgdh (110329016).
(3) Sarcosine => Glycine. Sarcosine + Tetrahydrofolate + Electron-transferring flavoprotein <=> Glycine + 5,10-Methylenetetrahydrofolate + Reduced electron-transferring flavoprotein (R00611, EC 1.5.8.3). Catalysed by sarcosine dehydrogenase: Sardh (110318656).

Cysteine biosynthesis, homocysteine + serine => cysteine (module M00338, complete in this genome):
(1) L-Serine + L-Homocysteine => L-Cystathionine. L-Serine + L-Homocysteine <=> L-Cystathionine + H2O (R01290, EC 4.2.1.22). Catalysed by cystathionine beta-synthase: Cbs (110338180).
(2) L-Cystathionine <=> L-Cysteine. L-Cystathionine + H2O <=> L-Cysteine + Ammonia + 2-Oxobutanoate (R01001, EC 4.4.1.1). Catalysed by cystathionine gamma-lyase: Cth (110320651).

Creatine pathway (module M00047, complete in this genome):
(1) L-Arginine => Guanidinoacetate. L-Arginine + Glycine <=> L-Ornithine + Guanidinoacetate (R00565, EC 2.1.4.1). Catalysed by glycine amidinotransferase: Gatm (110318211).
(2) Guanidinoacetate => Creatine. S-Adenosyl-L-methionine + Guanidinoacetate <=> S-Adenosyl-L-homocysteine + Creatine (R01883, EC 2.1.1.2). Catalysed by guanidinoacetate N-methyltransferase: Gamt (110326803).
(3) Creatine => Phosphocreatine. ATP + Creatine <=> ADP + Phosphocreatine (R01881, EC 2.7.3.2). Catalysed by creatine kinase: Ckmt1a (110317675), Ckb (110324177), Ckmt2 (110329043), Ckm (110336728).
(4) Phosphocreatine => Creatinine. Phosphocreatine <=> Creatinine + Orthophosphate (R07420). Non-enzymatic.

Further reactions:
* Sarcosine => Glycine. Sarcosine + H2O + Oxygen <=> Glycine + Formaldehyde + Hydrogen peroxide (R00610, EC 1.5.3.1). Catalysed by sarcosine oxidase / L-pipecolate oxidase: Pipox (110332417).
* Glycine <=> L-Serine. 5,10-Methylenetetrahydrofolate + Glycine + H2O <=> Tetrahydrofolate + L-Serine (R00945, EC 2.1.2.1). Catalysed by glycine hydroxymethyltransferase: Shmt2 (110326232), Shmt1 (110331359).
* L-Serine => Pyruvate. L-Serine <=> Pyruvate + Ammonia (R00220, EC 4.3.1.17, 4.3.1.19). Catalysed by L-serine/L-threonine ammonia-lyase: Sdsl (110313073), Sds (110313088).
* L-Threonine <=> Glycine. L-Threonine <=> Glycine + Acetaldehyde (R00751, EC 4.1.2.48). Catalysed by threonine aldolase: 110332726.
* Glycine => Glyoxylate. Glycine + H2O + Oxygen <=> Glyoxylate + Ammonia + Hydrogen peroxide (R00366, EC 1.4.3.3). Catalysed by D-amino-acid oxidase: Dao (110312952).
* Glycine <=> Sarcosine. S-Adenosyl-L-methionine + Glycine <=> S-Adenosyl-L-homocysteine + Sarcosine (R00367, EC 2.1.1.20). Catalysed by glycine N-methyltransferase: 110335591.
* Glycine <=> L-2-Amino-3-oxobutanoic acid. Acetyl-CoA + Glycine <=> CoA + L-2-Amino-3-oxobutanoic acid (R00371, EC 2.3.1.29). Catalysed by glycine C-acetyltransferase: Gcat (110334791).
* Aminoacetone => Methylglyoxal. Aminoacetone + H2O + Oxygen <=> Methylglyoxal + Ammonia + Hydrogen peroxide (R02529, EC 1.4.3.21, 1.4.3.4). Catalysed by monoamine oxidase: Maoa (110313452), Maob (110313782); primary-amine oxidase: Aoc2 (110332162), Aoc3 (110332463).
* Glycine <=> Glyoxylate. Glycine + 2-Oxoglutarate <=> Glyoxylate + L-Glutamate (R00372, EC 2.6.1.44). Catalysed by alanine-glyoxylate transaminase / (R)-3-amino-2-methylpropionate-pyruvate transaminase: Agxt2 (110328982); alanine-glyoxylate transaminase / serine-glyoxylate transaminase / serine-pyruvate transaminase: Agxt (110322334).
* Glycine => 5-Aminolevulinate. Succinyl-CoA + Glycine <=> 5-Aminolevulinate + CoA + CO2 (R00830, EC 2.3.1.37). Catalysed by 5-aminolevulinate synthase: Alas1 (110327340), Alas2 (110313393).
* Glycine <=> L-Allothreonine. L-Allothreonine <=> Glycine + Acetaldehyde (R06171, EC 4.1.2.48). Catalysed by threonine aldolase: 110332726.
* L-Threonine => 2-Oxobutanoate. L-Threonine <=> 2-Oxobutanoate + Ammonia (R00996, EC 4.3.1.19). Catalysed by L-serine/L-threonine ammonia-lyase: Sdsl, Sds.
* L-Threonine => L-2-Amino-3-oxobutanoic acid. L-Threonine + NAD+ <=> L-2-Amino-3-oxobutanoic acid + NADH + H+ (R01465, EC 1.1.1.103). Catalysed by threonine 3-dehydrogenase: 110325835.
* L-Serine <=> Hydroxypyruvate. L-Serine + Pyruvate <=> Hydroxypyruvate + L-Alanine (R00585, EC 2.6.1.51). Catalysed by alanine-glyoxylate transaminase / serine-glyoxylate transaminase / serine-pyruvate transaminase: Agxt.
* L-Serine <=> Glycine. L-Serine + Glyoxylate <=> Hydroxypyruvate + Glycine (R00588, EC 2.6.1.45). Catalysed by alanine-glyoxylate transaminase / serine-glyoxylate transaminase / serine-pyruvate transaminase: Agxt.
* L-Serine <=> D-Serine (R00589, EC 5.1.1.18). Catalysed by serine racemase: Srr (110331444).
* L-Serine => L-Cysteine. L-Serine + Hydrogen sulfide <=> L-Cysteine + H2O (R00891, EC 4.2.1.22). Catalysed by cystathionine beta-synthase: Cbs.
* D-Glycerate <=> Hydroxypyruvate. D-Glycerate + NAD+ <=> Hydroxypyruvate + NADH + H+ (R01388, EC 1.1.1.81). Catalysed by glyoxylate/hydroxypyruvate reductase: Grhpr (110338833).
* D-Glycerate <=> Hydroxypyruvate. D-Glycerate + NADP+ <=> Hydroxypyruvate + NADPH + H+ (R01392, EC 1.1.1.79, 1.1.1.81). Catalysed by glyoxylate/hydroxypyruvate reductase: Grhpr.
* D-Glycerate => 2-Phospho-D-glycerate. D-Glycerate + ATP <=> 2-Phospho-D-glycerate + ADP (R08572, EC 2.7.1.165). Catalysed by glycerate 2-kinase: Glyctk (110327870).
* 2-Phospho-D-glycerate <=> 3-Phospho-D-glycerate (R01518, EC 5.4.2.11). Catalysed by 2,3-bisphosphoglycerate-dependent phosphoglycerate mutase: Pgam1 (110315932), Pgam2 (110330685); bisphosphoglycerate/phosphoglycerate mutase: Bpgm (110316482).

Modules complete in this genome:
* Serine biosynthesis, glycerate-3P => serine (M00020)
* Cysteine biosynthesis, homocysteine + serine => cysteine (M00338)
* Creatine pathway (M00047)
* Betaine biosynthesis, choline => betaine (M00555)
* Glycine cleavage system (M00621)
* Betaine metabolism, animals, betaine => glycine (M00974)
